One subsystem of EMBL GEMs Verrucosispora maris AB 18 032, a genome-scale metabolic model of Verrucosispora maris AB 18 032: 21 reactions and 32 genes.
The model file names no subsystems; reactions are grouped by the subsystem or pathway that their identifiers have in BiGG, VMH, KEGG or MetaCyc, so a group may be only a fragment of its pathway.

reaction | equation | compartment | EC | gene rule | PMID
Alcohol dehydrogenase (ethanol, NADP) | Ethanol + NADP+ ⇌ Acetaldehyde + H+ + NADPH | cytosol | 1.1.1.1, 1.1.1.184, 1.1.1.2 | WP_013732585.1 | -
Enolase | D-Glycerate 2-phosphate ⇌ H2O + Phosphoenolpyruvate | cytosol | 4.2.1.11 | WP_013731624.1 | -
Pyruvate kinase | ADP + H+ + Phosphoenolpyruvate → ATP + Pyruvate | cytosol | 2.7.1.40 | WP_013735282.1 or WP_043721498.1 | -
Pyruvate dehydrogenase | CoA + NAD+ + Pyruvate → Acetyl-CoA + CO2 + NADH | cytosol | 2.3.1.12 | WP_013733055.1 and WP_013735201.1 and WP_013735267.1 | -
Glycine-cleavage complex | NAD+ + Dihydrolipolprotein → H+ + NADH + Lipoylprotein | cytosol | 1.8.1.4 | WP_013735201.1 or (WP_013731548.1 and WP_013733278.1) | -
PEPCK re | GTP + Oxaloacetate → CO2 + GDP + Phosphoenolpyruvate | cytosol | 4.1.1.32 | WP_013731582.1 | -
Phosphoglycerate mutase | D-Glycerate 2-phosphate ⇌ 3-Phospho-D-glycerate | cytosol | 5.4.2.12 | WP_013730975.1 or WP_013734344.1 or WP_013735245.1 or WP_013736098.1 or WP_081476064.1 | -
Phosphoglycerate kinase | 3-Phospho-D-glycerate + ATP ⇌ 3-Phospho-D-glyceroyl phosphate + ADP | cytosol | 2.7.2.3 | WP_013734952.1 | -
Glyceraldehyde-3-phosphate dehydrogenase | Glyceraldehyde 3-phosphate + NAD+ + Phosphate ⇌ 3-Phospho-D-glyceroyl phosphate + H+ + NADH | cytosol | 1.2.1.59 | WP_013734953.1 | -
Fructose-bisphosphate aldolase | D-Fructose 1,6-bisphosphate ⇌ Dihydroxyacetone phosphate + Glyceraldehyde 3-phosphate | cytosol | 4.1.2.13 | WP_013730834.1 | -
Triose-phosphate isomerase | Dihydroxyacetone phosphate ⇌ Glyceraldehyde 3-phosphate | cytosol | 5.3.1.1 | WP_013734951.1 | -
Fructose-bisphosphatase | D-Fructose 1,6-bisphosphate + H2O → D-Fructose 6-phosphate + Phosphate | cytosol | 3.1.3.11 | WP_013731596.1 or WP_013735741.1 | -
Phosphofructokinase | ATP + D-Fructose 6-phosphate → ADP + D-Fructose 1,6-bisphosphate + H+ | cytosol | 2.7.1.11 | WP_013735133.1 and WP_043725420.1 | -
Glucose-6-phosphate isomerase | D-Glucose 6-phosphate ⇌ D-Fructose 6-phosphate | cytosol | 5.3.1.9 | WP_013734575.1 | -
Glucose-6-phosphate phosphatase | D-Glucose 6-phosphate + H2O → D-Glucose + Phosphate | cytosol | 3.1.3.9 | WP_013736536.1 | -
Hexokinase (D-glucose:ATP) | ATP + D-Glucose → ADP + D-Glucose 6-phosphate + H+ | cytosol | 2.7.1.2 | WP_013735145.1 or WP_013735346.1 | -
1,4-alpha-glucan branching enzyme (glycogen -> bglycogen) | Glycogen → Branching glycogen | cytosol | 2.4.1.18 | WP_013732559.1 | -
Glycogen debranching enzyme (bglycogen -> glycogen) | Branching glycogen → Glycogen | cytosol | 2.4.1.18 | WP_013734417.1 | -
Glycogen phosphorylase | Glycogen + Phosphate → D-Glucose 1-phosphate | cytosol | - | WP_013732559.1 or WP_013734795.1 | -
Glucose-1-phosphate adenylyltransferase | ATP + D-Glucose 1-phosphate + H+ → ADPglucose + Diphosphate | cytosol | 2.7.7.27 | WP_013731444.1 or WP_013732568.1 | -
Glycogen synthase (ADPGlc) | ADPglucose → ADP + Glycogen + H+ | cytosol | 2.4.1.21 | - | -

Subsystem: Glycolysis / Gluconeogenesis